Protein lipoylation via endogenous pathway in Streptomyces lydicamycinicus

Class: Protein modification. Proteins placed by automatic annotation (unreviewed entries).

Sub-pathway: protein N(6)-(lipoyl)lysine from octanoyl-[acyl-carrier-protein]
Step 1 of 2: lipoyl(octanoyl) transferase (EC 2.3.1.181). Genes: lipB (TPA0598_04_00080, A0A0P4R5L7)
  octanoyl-[ACP] + L-lysyl-[protein] = N(6)-octanoyl-L-lysyl-[protein] + holo-[ACP] + H(+) [RHEA:17665]
Step 2 of 2: lipoyl synthase (EC 2.8.1.8). Genes: lipA (TPA0598_04_00090, A0A0P4R7B8), lipA (TPA0598_07_07680, A0A0P4RD64)
  [[Fe-S] cluster scaffold protein carrying a second [4Fe-4S](2+) cluster] + N(6)-octanoyl-L-lysyl-[protein] + 2 oxidized [2Fe-2S]-[ferredoxin] + 2 S-adenosyl-L-methionine + 4 H(+) = [[Fe-S] cluster scaffold protein] + N(6)-[(R)-dihydrolipoyl]-L-lysyl-[protein] + 4 Fe(3+) + 2 hydrogen sulfide + 2 5'-deoxyadenosine + 2 L-methionine + 2 reduced [2Fe-2S]-[ferredoxin] [RHEA:16585]
